One subsystem of EMBL GEMs Crocosphaera watsonii WH 8501, a genome-scale metabolic model of Crocosphaera watsonii WH 8501: 32 reactions and 26 genes.
The model file names no subsystems; reactions are grouped by the subsystem or pathway that their identifiers have in BiGG, VMH, KEGG or MetaCyc, so a group may be only a fragment of its pathway.

- Adenosine [extracellular space] + H+ [extracellular space] -> Adenosine [cytosol] + H+ [cytosol]. Adenosine transport in via proton symport, encoded by WH8501_RS20415 [WP_007307924_1].
- ATP [cytosol] + Calcium [cytosol] + H2O [cytosol] -> ADP [cytosol] + H+ [cytosol] + Phosphate [cytosol] + Calcium [extracellular space]. Calcium efflux  via ABC system (EC 3.6.3, 3.6.3.8), encoded by WH8501_RS02450 [WP_007305890_1].
- Citrate [extracellular space] + H+ [extracellular space] + Zinc [extracellular space] -> Citrate [cytosol] + H+ [cytosol] + Zinc [cytosol]. Citrate transport in via Zn complex, no gene assigned.
- ATP [cytosol] + H2O [cytosol] + Co2+ [extracellular space] -> ADP [cytosol] + Co2+ [cytosol] + H+ [cytosol] + Phosphate [cytosol]. Cobalt transport via ABC system, encoded by WH8501_RS01160 [WP_007303094_1] and WH8501_RS21130 [WP_007305705_1] and uvrA [WP_007306346_1].
- Cytidine [extracellular space] + H+ [extracellular space] -> Cytidine [cytosol] + H+ [cytosol]. Cytidine transport in via proton symport, encoded by WH8501_RS20415 [WP_007307924_1].
- D-Alanine [extracellular space] + H+ [extracellular space] <-> D-Alanine [cytosol] + H+ [cytosol]. D-alanine transport via proton symport, encoded by WH8501_RS23290 [WP_007306582_1].
- Dodecanoate (n-C12:0) [periplasm] + H+ [periplasm] -> Dodecanoate (n-C12:0) [cytosol] + H+ [cytosol]. Dodecanoate transport via proton symport, no gene assigned.
- H+ [extracellular space] + D-Serine [extracellular space] <-> H+ [cytosol] + D-Serine [cytosol]. D-serine transport via proton symport, encoded by WH8501_RS23290 [WP_007306582_1].
- ATP [cytosol] + H2O [cytosol] + Fe2+ [extracellular space] -> ADP [cytosol] + Fe2+ [cytosol] + H+ [cytosol] + Phosphate [cytosol]. Iron (II) transport via ABC system, encoded by WH8501_RS21215 [WP_007304259_1] or obgE [WP_007308153_1].
- D-Glucuronate [extracellular space] + H+ [extracellular space] <-> D-Glucuronate [cytosol] + H+ [cytosol]. D-glucuronate transport via proton symport, reversible, no gene assigned.
- ATP [cytosol] + H2O [cytosol] + Glycine [periplasm] -> ADP [cytosol] + Glycine [cytosol] + H+ [cytosol] + Phosphate [cytosol]. Glycine transport via ABC system, encoded by (WH8501_RS25600 [WP_007305353_1] and WH8501_RS25605 [WP_007305354_1] and WH8501_RS04040 [WP_007306370_1] and WH8501_RS20515 [WP_007307822_1]) or (WH8501_RS26115 [WP_007305561_1] and WH8501_RS21890 [WP_007305728_1] and WH8501_RS16680 [WP_007306641_1] and WH8501_RS19140 [WP_007308024_1] and WH8501_RS08545 [WP_007308345_1]).
- Glycogen [extracellular space] -> Glycogen [cytosol]. Glycogen transport in, no gene assigned.
- H+ [periplasm] + Hexadecanoate (n-C16:0) [periplasm] -> H+ [cytosol] + Hexadecanoate (n-C16:0) [cytosol]. Hexadecanoate transport via proton symport, encoded by WH8501_RS28765 [WP_007307700_1].
- H+ [extracellular space] + 4-Hydroxyphenylacetate [extracellular space] <-> H+ [cytosol] + 4-Hydroxyphenylacetate [cytosol]. Ydroxyphenylacetate transport in via proton symporter, no gene assigned.
- H+ [extracellular space] + Myo-Inositol [extracellular space] <-> H+ [cytosol] + Myo-Inositol [cytosol]. Inositol transport in via proton symport, no gene assigned.
- Potassium [extracellular space] -> Potassium [cytosol]. Potassium transport via uniport (facilitated diffusion), encoded by WH8501_RS06170 [WP_007305131_1].
- ATP [cytosol] + H2O [cytosol] + Maltoheptaose [extracellular space] -> ADP [cytosol] + H+ [cytosol] + Maltoheptaose [cytosol] + Phosphate [cytosol]. MALTHPabc, no gene assigned.
- Magnesium [extracellular space] -> Magnesium [cytosol]. Magnesium transport in/out via permease (no H+), no gene assigned.
- H+ [periplasm] + Ammonium [periplasm] -> H+ [cytosol] + Ammonium [cytosol]. Ammonia ireversible transport (periplasm), encoded by WH8501_RS03200 [WP_007303418_1].
- H+ [extracellular space] + Nitrate [extracellular space] -> H+ [cytosol] + Nitrate [cytosol]. Nitrate transport in via proton symport, no gene assigned.
- H+ [periplasm] + Undecaprenyl diphosphate galactose-rhamnose-mannose-abequose-acetyl [cytosol] -> H+ [cytosol] + Undecaprenyl diphosphate galactose-rhamnose-mannose-abequose-acetyl [periplasm]. O-antigen unit (O5) translocase, no gene assigned.
- Undecaprenyl diphosphate galactose-rhamnose-mannose-abequose-acetyl [periplasm] -> Undecaprenyl diphosphate galactose-rhamnose-mannose-abequose-acetyl [extracellular space]. O-antigen unit (O5) translocase, no gene assigned.
- H+ [periplasm] + Octadecanoate (n-C18:0) [periplasm] -> H+ [cytosol] + Octadecanoate (n-C18:0) [cytosol]. Octadecanoate transport via proton symport, no gene assigned.
- ATP [cytosol] + H2O [cytosol] + Phosphate [extracellular space] -> ADP [cytosol] + H+ [cytosol] + 2 Phosphate [cytosol]. Phosphate transport via ABC system (EC 3.6.3.27), encoded by pstB [WP_007304471_1].
- 3 Sodium [extracellular space] + Phosphate [extracellular space] -> 3 Sodium [cytosol] + Phosphate [cytosol]. Phosphate transport in/out via three Na+ symporter, encoded by WH8501_RS24645 [WP_007304248_1].
- ATP [cytosol] + H2O [cytosol] + L-Proline [extracellular space] -> ADP [cytosol] + H+ [cytosol] + Phosphate [cytosol] + L-Proline [cytosol]. L-proline transport via ABC system, encoded by WH8501_RS12695 [WP_007305945_1] and WP_007305946.1 and WH8501_RS12685 [WP_007305947_1].
- H+ [extracellular space] + O-Phospho-L-serine [extracellular space] <-> H+ [cytosol] + O-Phospho-L-serine [cytosol]. O Phospho L serine transport in via proton symport, no gene assigned.
- ATP [cytosol] + H2O [cytosol] + L-Serine [periplasm] -> ADP [cytosol] + H+ [cytosol] + Phosphate [cytosol] + L-Serine [cytosol]. L-serine transport via ABC system (periplasm), encoded by WH8501_RS26115 [WP_007305561_1] and WH8501_RS21890 [WP_007305728_1] and WH8501_RS16680 [WP_007306641_1] and WH8501_RS19140 [WP_007308024_1] and WH8501_RS08545 [WP_007308345_1].
- H+ [extracellular space] + Sulfate [extracellular space] -> H+ [cytosol] + Sulfate [cytosol]. Sulfate transport in via proton symport, encoded by WH8501_RS22670 [WP_007304931_1].
- Sulfur [extracellular space] <-> Sulfur [cytosol]. Sulfur diffusion, spontaneous (no gene).
- H+ [extracellular space] + Thymidine [extracellular space] -> H+ [cytosol] + Thymidine [cytosol]. Thymidine transport in via proton symport, encoded by WH8501_RS20415 [WP_007307924_1].
- H+ [periplasm] + Tetradecanoate (n-C14:0) [periplasm] -> H+ [cytosol] + Tetradecanoate (n-C14:0) [cytosol]. Tetradecanoate transport via proton symport, no gene assigned.

Subsystem: Transport